Organism: Asparagus officinalis
Source: MapMan bin assignment (PLAZA 5.0)

Genes assigned to this bin (7):
evm.TU.AsparagusV1_05.50.V1.1 evm.TU.AsparagusV1_03.2602.V1.1 evm.TU.AsparagusV1_07.1767.V1.1 evm.TU.AsparagusV1_08.1045.V1.1 evm.TU.AsparagusV1_08.1046.V1.1 evm.TU.AsparagusV1_08.1047.V1.1 evm.TU.AsparagusV1_08.1048.V1.1

MapMan bin: Protein homeostasis > proteolysis > protease inhibitor activities > Cystatin protease inhibitor
Identifier: 19.4.6.5
Parent bin: Protein homeostasis > proteolysis > protease inhibitor activities
